A KEGG organism pathway
Organism: Liolophura japonica (common chiton) (Eukaryotes > Animals > other Protostomes > Mollusks)
Genes are placed on KEGG's reference pathway by orthology. The organism may not use every step.
Only part of this genome's gene assignments is listed here.

Reactions:
- L-Selenocysteine => L-Alanine + Hydrogen selenide. L-Selenocysteine + Reduced acceptor <=> Hydrogen selenide + L-Alanine + Acceptor (R03599, EC 4.4.1.16). Catalysed by selenocysteine lyase: 135465887.
- Hydrogen selenide => Selenophosphoric acid. ATP + Hydrogen selenide + H2O <=> AMP + Selenophosphoric acid + Orthophosphate (R03595, EC 2.7.9.3). Catalysed by selenide, water dikinase: 135470440.
- O-Phosphoseryl-tRNA(Sec) + Selenophosphoric acid => L-Selenocysteinyl-tRNA(Sec). O-Phosphoseryl-tRNA(Sec) + Selenophosphoric acid + H2O <=> L-Selenocysteinyl-tRNA(Sec) + 2 Orthophosphate (R08224, EC 2.9.1.2). Catalysed by O-phospho-L-seryl-tRNASec:L-selenocysteinyl-tRNA synthase: 135468216.
- Selenate => Adenylyl selenate. ATP + Selenate <=> Diphosphate + Adenylyl selenate (R04929, EC 2.7.7.4). Catalysed by 3'-phosphoadenosine 5'-phosphosulfate synthase: 135478629.
- Se-Methyl-L-selenocysteine => Methaneselenol. Se-Methyl-L-selenocysteine + H2O <=> Pyruvate + Ammonia + Methaneselenol (R09366, EC 4.4.1.1, 4.4.1.13). Catalysed by kynurenine---oxoglutarate transaminase / cysteine-S-conjugate beta-lyase / glutamine---phenylpyruvate transaminase: 135480182; cystathionine gamma-lyase: 135470268.
- Se-Methyl-L-selenocysteine => Methylselenopyruvate. Se-Methyl-L-selenocysteine + 4-Methylthio-2-oxobutanoic acid <=> Methylselenopyruvate + L-Methionine (R09373, EC 2.6.1.-). Catalysed by kynurenine---oxoglutarate transaminase / cysteine-S-conjugate beta-lyase / glutamine---phenylpyruvate transaminase: 135480182.
- L-Selenocystathionine => Selenohomocysteine. L-Selenocystathionine + H2O <=> Selenohomocysteine + Ammonia + Pyruvate (R04941, EC 4.4.1.13). Catalysed by kynurenine---oxoglutarate transaminase / cysteine-S-conjugate beta-lyase / glutamine---phenylpyruvate transaminase: 135480182.
- Selenohomocysteine => L-Selenomethionine. Selenohomocysteine + 5-Methyltetrahydropteroyltri-L-glutamate <=> L-Selenomethionine + Tetrahydropteroyltri-L-glutamate (R09365, EC 2.1.1.13). Catalysed by 5-methyltetrahydrofolate--homocysteine methyltransferase: 135466258.
- L-Selenomethionine => Methaneselenol. L-Selenomethionine + H2O <=> Methaneselenol + Ammonia + 2-Oxobutanoate (R04770, EC 4.4.1.1). Catalysed by cystathionine gamma-lyase: 135470268.
- L-Selenomethionine => Selenomethionyl-tRNA(Met). ATP + L-Selenomethionine + tRNA(Met) <=> AMP + Diphosphate + Selenomethionyl-tRNA(Met) (R04773, EC 6.1.1.10). Catalysed by methionyl-tRNA synthetase: 135461560, 135479277.
- L-Seryl-tRNA(Sec) => O-Phosphoseryl-tRNA(Sec). L-Seryl-tRNA(Sec) + ATP <=> O-Phosphoseryl-tRNA(Sec) + ADP (R08223, EC 2.7.1.164). Catalysed by O-phosphoseryl-tRNA(Sec) kinase: 135466542.

This pathway is Selenocompound metabolism - Liolophura japonica (common chiton).
KEGG pathway ljp00450
Class: Metabolism > Metabolism of other amino acids
